RNA processing > RNA 3'-end processing > mRNA polyadenylation > Cleavage Factor I (CF-Im) complex > component CPFS6/CFIm68
Gossypium hirsutum, MapMan bin assignment (PLAZA 5.0)

Identifier: 16.3.1.4.2
Parent bin: RNA processing > RNA 3'-end processing > mRNA polyadenylation > Cleavage Factor I (CF-Im) complex

Genes assigned to this bin (7):
Gohir.D12G182100, Gohir.A11G032366, Gohir.A12G179500, Gohir.A11G032300, Gohir.D11G035600, Gohir.D04G180600, Gohir.A04G137400
